Regulon: Tp2g30000 targets
Species: Thellungiella parvula
Database: PlantRegMap
Method: promoter motif matches that lie in conserved elements or pass the FunTFBS conservation filter

Targets with a functional binding site (FunTFBS) (4):
Tp7g37040, Tp7g02380, Tp1g24850, Tp5g15980

Targets with a motif in a conserved element (31):
Tp1g11550 Tp2g06300 Tp4g28570 Tp7g12010 Tp2g17000 Tp4g11000 Tp4g26750 Tp6g25410 Tp4g18120 Tp5g11530 Tp1g11050 Tp3g06260 Tp7g27150 Tp2g29780 Tp1g37410 Tp6g12360 Tp4g23520 Tp1g13130 Tp5g32860 Tp1g32120 Tp3g32300 Tp5g25080 Tp1g28610 Tp7g25700 Tp7g33050
Tp3g21400 Tp7g30510 Tp7g22720 Tp7g30520 Tp6g26840 Tp4g14030
